# Polyketide sugar unit biosynthesis - Corynebacterium xerosis
KEGG pathway cxe00523
Organism: Corynebacterium xerosis (Prokaryotes > Bacteria > Actinomycetota > Corynebacterium)
Projected from a reference pathway through KEGG orthologs, so not all of it need apply to this organism.
Class: Metabolism > Metabolism of terpenoids and polyketides

dTDP-L-Rha biosynthesis, Glc-1P => dTDP-L-Rha (module M00793, complete in this genome)
(1) D-Glucose 1-phosphate => dTDP-glucose. dTTP + D-Glucose 1-phosphate <=> Diphosphate + dTDP-glucose (R02328, EC 2.7.7.24). Catalysed by glucose-1-phosphate thymidylyltransferase: rfbA (FOB82_07010).
(2) dTDP-glucose => dTDP-4-oxo-6-deoxy-D-glucose. dTDP-glucose <=> dTDP-4-oxo-6-deoxy-D-glucose + H2O (R06513, EC 4.2.1.46). Catalysed by dTDP-glucose 4,6-dehydratase: rfbB (FOB82_07000).
(3) dTDP-4-oxo-6-deoxy-D-glucose <=> dTDP-4-dehydro-beta-L-rhamnose (R06514, EC 5.1.3.13). Catalysed by dTDP-4-dehydrorhamnose 3,5-epimerase: FOB82_07005.
(4) dTDP-4-dehydro-beta-L-rhamnose => dTDP-L-rhamnose. dTDP-L-rhamnose + NADP+ <=> dTDP-4-dehydro-beta-L-rhamnose + NADPH + H+ (R02777, EC 1.1.1.133). Catalysed by dTDP-4-dehydrorhamnose reductase: rfbD (FOB82_08030).

Compounds on the reference map, across all species
D-Glucose 1-phosphate; dTDP-4-dehydro-beta-L-rhamnose; dTDP-glucose; dTDP-6-deoxy-beta-L-talose; dTDP-L-rhamnose; dTDP-4-amino-4,6-dideoxy-D-glucose; dTDP-D-glucuronate; dTDP-3,4-dioxo-2,6-dideoxy-D-glucose; dTDP-D-fucose; dTDP-4-dimethylamino-4,6-dideoxy-5-C-methyl-D-allose; dTDP-4-oxo-5-C-methyl-L-rhamnose; dTDP-4-amino-4,6-dideoxy-5-C-methyl-D-allose; dTDP-4-oxo-6-deoxy-D-glucose; dTDP-3-oxo-6-deoxy-D-glucose; dTDP-3-oxo-4,6-dideoxy-D-glucose; dTDP-3-amino-3,4,6-trideoxy-D-glucose; dTDP-D-desosamine; dTDP-6-deoxy-D-allose; dTDP-3-methyl-4-oxo-2,6-dideoxy-L-allose; dTDP-L-mycarose; Maltol; dTDP-L-megosamine; dTDP-L-olivose; dTDP-L-oleandrose; dTDP-4-oxo-2,6-dideoxy-D-glucose; dTDP-3-amino-3,6-dideoxy-D-glucose; dTDP-4-oxo-6-deoxy-D-allose; dTDP-4-oxo-2,6-dideoxy-L-mannose; dTDP-4-oxo-2,6-dideoxy-D-allose; dTDP-D-mycaminose; dTDP-3-amino-2,3,6-trideoxy-4-keto-D-glucose; dTDP-5-dimethyl-L-lyxose; dTDP-3-oxo-2,6-dideoxy-D-glucose; dTDP-2,6-dideoxy-D-kanosamine; dTDP-D-angolosamine; dTDP-4-oxo-2,3,6-trideoxy-D-glucose; dTDP-4-amino-2,3,4,6-tetradeoxy-D-glucose; dTDP-D-forosamine; dTDP-3-methyl-4-oxo-2,6-dideoxy-D-glucose; dTDP-3-amino-3,6-dideoxy-alpha-D-galactopyranose; dTDP-3-dimethylamino-3,6-dideoxy-alpha-D-galactopyranose; dTDP-3-dehydro-6-deoxy-alpha-D-galactopyranose; dTDP-3-acetamido-3,6-dideoxy-alpha-D-galactopyranose; dTDP-alpha-D-fucofuranose; dTDP-3-O-methyl-4-oxo-2,6-dideoxy-L-mannose; dTDP-3-N,N-dimethylamino-2,3,6-trideoxy-4-keto-D-glucose; dTDP-3-N,N-dimethylamino-4-oxo-2,3,6-trideoxy-L-allose; dTDP-4-hydroxyamino-4,6-dideoxy-alpha-D-glucose; dTDP-4-deoxy-4-thio-alpha-D-digitoxose; dTDP-3-O-methyl-beta-L-rhamnose; dTDP-4-oxo-alpha-D-xylose; dTDP-4-oxo-2-deoxy-alpha-D-pentos-2-ene; dTDP-4-oxo-2-deoxy-beta-L-xylose; dTDP-4-amino-2,4-dideoxy-beta-L-xylose; dTDP-4-methylamino-2,4-dideoxy-beta-L-xylose; dTDP-4-ethylamino-3-O-methyl-2,4-dideoxy-L-threo-pentopyranose; dTDP-3-methyl-4-oxo-alpha-D-ribopyranose; dTDP-madurosamine

Modules complete in this genome
  dTDP-L-Rha biosynthesis, Glc-1P => dTDP-L-Rha (M00793)

Related pathways
  Novobiocin biosynthesis; Amino sugar and nucleotide sugar metabolism; Streptomycin biosynthesis
